# Nonribosomal peptide structures - Lactococcus cremoris subsp. cremoris KW2
KEGG pathway llw01054
Organism: Lactococcus cremoris subsp. cremoris KW2 (Prokaryotes > Bacteria > Bacilli > Lactococcus)
The steps and any description are KEGG's general ones. This genome's genes are matched to them by orthology.
Class: Metabolism > Metabolism of terpenoids and polyketides

[Genes]
kw2_2285: aspartate racemase [K01779; EC 5.1.1.13]

[Compounds on the reference map, across all species]
L-Serine; Viomycin; Bleomycin B2; Microcystin LR; Gramicidin S; Pristinamycin IA; Mycosubtilin; Tyrocidine; Fengycin; Surfactin; Lichenysin D; Iturin A; Bacillomycin D; Syringomycin; Bacitracin A; Aminomalonyl-[acp]; Colibactin
